L-homocysteine biosynthesis in Paenimyroides viscosum

Class: Amino-acid biosynthesis. Proteins placed by automatic annotation (unreviewed entries).

Sub-pathway: L-homocysteine from S-adenosyl-L-homocysteine
Step 1 of 1: adenosylhomocysteinase (EC 3.13.2.1). Genes: ahcY (EG242_05940, A0A3P1B2L0)
  S-adenosyl-L-homocysteine + H2O = L-homocysteine + adenosine [RHEA:21708]
